Clusters of the STRING functional association network
Organism: Gallus gallus

RanBP1 domain, and Protein peptidyl-prolyl isomerization: ENSGALP00000065457, ENSGALP00000068429, ENSGALP00000068641, ENSGALP00000068767, LOC426422, ENSGALP00000070946, ENSGALP00000071082, ENSGALP00000072380, ENSGALP00000072880, ENSGALP00000072933
RanBP1 domain, and Protein peptidyl-prolyl isomerization: ENSGALP00000065457, ENSGALP00000068641, ENSGALP00000068767, ENSGALP00000071082, ENSGALP00000072380
Mixed, incl. RanBP1 domain, and Tetratricopeptide repeat: ENSGALP00000054873, ENSGALP00000068847, ENSGALP00000070784, ENSGALP00000071409, ENSGALP00000072476, ENSGALP00000073328
Mixed, incl. Nucleocytoplasmic transport complex, and Exportin 1-like protein: ADGRD1, CSE1L, XPOT, KPNA3, XPO4, KPNA1, KPNB1, IPO5, RCC1, XPO1, IPO13, TNPO3, RAN, XPO5, KPNA4, KPNA2, RANBP1
Exportin 1-like protein: XPOT, XPO1, TNPO3, RAN, XPO5
Atypical Arm repeat , and Exportin-2, central domain: CSE1L, KPNA3, KPNA1, KPNB1, KPNA4
Mitochondrial translation elongation: MRPS34, MRPL44, MRPL22, MRPS22, MRPS23, MRPL23, MRPS11, MRPL46, MRPL58, MRPS25, MRPS5, MRPL2, MRPS10, MRPL14, MRPL28, MRPL10, MRPL51, DAP3, MRPS30, MRPS27, MRPL50, PTCD3, MRPS31, MRPL30, MRPL35, MRPS26, MRPS18C, CHCHD1, MRPL54, MRPS33, MRPS28, MRPS12, MRPS14, MRPS18A, MRPL45, MRPS35, MRPL34, MRPL53, MRPL43, MRPL48, MRPL16, MRPS2, MRPS15, MRPL18, MRPL47, MRPS17, MRPL39, MRPS24, MRPL37, MRPS21, AURKAIP1, MRPL55, MRPL40, MRPL41
Processing and activation of SUMO, and SUMO-specific endopeptidase activity: UBA2, UBE2I, PIAS1, SUMO2, RANGAP1, F1NA05_CHICK, SENP6, SUMO3, SENP5, ENSGALP00000059185, SENP7, SENP1, SUMO1, SAE1, RNF4
SUMO activating enzyme complex, and SUMO is proteolytically processed: UBA2, PIAS1, SUMO2, SENP1, SAE1
Organellar large ribosomal subunit: MRPL44, MRPL22, MRPL23, MRPL46, MRPL58, MRPL2, MRPL14, MRPL28, MRPL10, MRPL51, MRPL30, MRPL35, MRPL54, MRPL45, MRPL34, MRPL43, MRPL48, MRPL16, MRPL18, MRPL47, MRPL39, MRPL37, MRPL55, MRPL40, MRPL41
SUMOylation of nuclear envelope proteins, and Rad60/SUMO-like domain: UBE2I, RANGAP1, F1NA05_CHICK, SUMO3, SUMO1
Organellar large ribosomal subunit: MRPL44, MRPL22, MRPL23, MRPL46, MRPL58, MRPL2, MRPL14, MRPL10, MRPL30, MRPL54, MRPL34, MRPL43, MRPL16, MRPL18, MRPL47, MRPL39, MRPL40, MRPL41
SMN complex, and U-box domain: GEMIN5, GEMIN2, STRAP, TGS1, GLOD4, DDX20, SMN, GEMIN8, WDSUB1, ENSGALP00000068168, GEMIN6
SMN complex: GEMIN5, GEMIN2, GLOD4, DDX20, SMN, GEMIN8
Organellar large ribosomal subunit: MRPL44, MRPL22, MRPL23, MRPL30, MRPL34, MRPL43, MRPL16, MRPL47, MRPL40, MRPL41
Mixed, incl. Bronchus cartilage development, and Proteasome localization: IPO9, MRTFA, XPO6, SRF, ELK3, ELK4
Mixed, incl. Cse1, and Phosphotyrosine-binding domain (IRS1-like): ZC3HC1, ENSGALP00000048203, IPO8, DOK2, RANBP17
Mixed, incl. Ribosomal protein L23, and Ribosomal protein L22p/L17e: MRPL22, MRPL23, MRPL16, MRPL47, MRPL41
Mostly uncharacterized, incl. Ultradian rhythm, and HEAT-like repeat: UHMK1, MTMR14, ZC3H14, R4GHQ7_CHICK, CDR2, NOL7, ZNF384, MEMO1, TRIM39.2, STYXL1, ENOX2, TNPO1, AMMECR1L, MSI1
Mixed, incl. AMMECR1, and ERBB2 Regulates Cell Motility: MTMR14, R4GHQ7_CHICK, NOL7, ZNF384, MEMO1, AMMECR1L
Mixed, incl. Ultradian rhythm, and Pseudophosphatase activity: UHMK1, CDR2, TRIM39.2, STYXL1, ENOX2
Ferrous iron transport protein B, and 50S ribosome-binding GTPase: CCDC153, GIMAP8L1, LOC420368, ENSGALP00000066553, ENSGALP00000071094
Mixed, incl. Dok1/2/3, PTB domain, and 5-deoxyribose-5-phosphate lyase activity: DOK3, WDR11, DQX1, POLL, LBX2, TTC31
Mixed, incl. Guanyl-nucleotide exchange factor complex, and Modulation by host of viral process: SP2, RAB29, RAB42, C9orf72, TAF15, WDR41, ALS2, ZNF106, SMCR8, CD99, PHIP, FLI1, DBR1, MYT1, EWSR1, RAB39B, ENSGALP00000058468, ZNF740, M6PR, EIF2A, NUCKS1, LOC107050992, PM20D1
Mixed, incl. Guanyl-nucleotide exchange factor complex, and Peptidase M20: RAB29, RAB42, C9orf72, WDR41, ZNF106, SMCR8, PHIP, RAB39B, M6PR, EIF2A, NUCKS1, PM20D1
Guanyl-nucleotide exchange factor complex, and Myosin V binding: RAB42, C9orf72, WDR41, SMCR8, RAB39B
Mixed, incl. Peptidase M20, and Ras-related protein Rab29/Rab38/Rab32: RAB29, ZNF106, PHIP, NUCKS1, PM20D1
Mixed, incl. Vacuolar sorting protein 9 (VPS9) domain, and CD99 antigen like protein 2: TAF15, ALS2, CD99, DBR1, EWSR1, ZNF740
Mixed, incl. Regulation of protein localization to cell cortex, and Synembryn: ST7L, TACC3, AR, PAK6, ADRA2BL2, TIAL1, FAM53A, AKAP8, MISP, RIC8A, SAPCD2
Mixed, incl. Synembryn, and ST7 protein: ST7L, TACC3, FAM53A, MISP, RIC8A, SAPCD2
Mixed, incl. TIAR, RNA recognition motif 3, and RUNX2 regulates osteoblast differentiation: AR, PAK6, ADRA2BL2, TIAL1, AKAP8
Mixed, incl. Volume-sensitive anion channel activity, and Protein Yip1/4-like: LGR6, E1BWU7_CHICK, LOC107052104, RIC3, LRRC8B, YIPF4, EPYC, KCTD16, TMX3, YIPF7, SLC66A3, LRRC8D, LRG1, TTYH2, LOC101749694, LRRC8A, LRRC20, YIPF3, SCRIB, YIPF1, UNC50, LRRC59, LRRC28, LRRC63, LRRC3B, ENSGALP00000068651, LRRC10, TMPPE, LRRC8C, LOC107050626, TMEM41A
Mixed, incl. Volume-sensitive anion channel activity, and Protein Yip1/4-like: RIC3, LRRC8B, YIPF4, KCTD16, TMX3, YIPF7, SLC66A3, LRRC8D, TTYH2, LRRC8A, YIPF3, YIPF1, UNC50, TMPPE, LRRC8C, TMEM41A
Volume-sensitive anion channel activity, and Yip1 domain: LRRC8B, YIPF4, SLC66A3, LRRC8D, TTYH2, LRRC8A, YIPF3, YIPF1, TMPPE, LRRC8C, TMEM41A
Yip1 domain, and Oligosaccharide biosynthetic process: YIPF4, SLC66A3, YIPF3, YIPF1, TMPPE, TMEM41A
Volume-sensitive anion channel activity: LRRC8B, LRRC8D, TTYH2, LRRC8A, LRRC8C
Mostly uncharacterized, incl. Bone regeneration, and Mimecan/Epiphycan/Opticin: LGR6, LOC107052104, EPYC, LRG1, LOC101749694, LRRC20, LRRC59, LRRC28, LRRC63, LRRC3B, LRRC10, LOC107050626
Mixed, incl. Bone regeneration, and Positive regulation of epithelial cell proliferation involved in wound healing: LGR6, LOC107052104, LRG1, LRRC59, LRRC63, LRRC10, LOC107050626
Structural constituent of chromatin, and Histone methyltransferase complex: RBBP5, WDR5B, ASH2L, DPY30, KDM1B, JARID2, KDM6A, H3F3C, MYSM1, PSIP1, SETD1A, H2AFJ, HIST1H3H, HIST1H2BO, HIST1H2B7L2, HIST1H3A, HIST1H2A4, GLYR1, DOT1L, MTF2, HIST2H3A, HIST1H4B, HIST1H4B-2, HCFC2, KMT2A, KAT2B, AEBP2, EZH2, HIST1H4B-3, HIST2H3A-2, LOC107053803, ENSGALP00000055994, HIST1H2A4-3, EZH1, KMT2D, HIST1H2B8, EED, H2BE1, HIST1H46, DIDO1, H2AFX, ENSGALP00000063393, H3F3B, HIST1H2B7L4, HIST1H4B-5, HIST1H2A3, SETD2, KMT2C, HIST1H2B5L, HIST1H2B5, ENSGALP00000069661, HIST1H3G, HIST1H2B7, HIST1H2A4-5, HIST1H2BF, ENSGALP00000072076, HIST1H2A4-6, WSB2, HIST1H4B-6
PRC2 methylates histones and DNA, and Set1C/COMPASS complex: RBBP5, WDR5B, ASH2L, DPY30, JARID2, KDM6A, H3F3C, PSIP1, SETD1A, H2AFJ, HIST1H3H, HIST1H2BO, HIST1H2A4, DOT1L, MTF2, HIST1H4B, HCFC2, KMT2A, AEBP2, EZH2, LOC107053803, ENSGALP00000055994, EZH1, KMT2D, HIST1H2B8, EED, H2BE1, DIDO1, H3F3B, SETD2, KMT2C, HIST1H2B5L, HIST1H2B5, ENSGALP00000069661, ENSGALP00000072076, WSB2
